Isopentenyl diphosphate biosynthesis via mevalonate pathway in Cryptococcus floricola

Class: Isoprenoid biosynthesis. Proteins placed by automatic annotation (unreviewed entries).

Sub-pathway: isopentenyl diphosphate from (R)-mevalonate
Step 1 of 3: mevalonate kinase (EC 2.7.1.36). Genes: B9479_002566 (A0A5D3B3G2)
  (R)-mevalonate + ATP = (R)-5-phosphomevalonate + ADP + H(+) [RHEA:17065]
Step 2 of 3: phosphomevalonate kinase (EC 2.7.4.2). Genes: B9479_007909 (A0A5D3AN68)
  (R)-5-phosphomevalonate + ATP = (R)-5-diphosphomevalonate + ADP [RHEA:16341]
Step 3 of 3: diphosphomevalonate decarboxylase (EC 4.1.1.33). Genes: B9479_000552 (A0A5D3B8M9)
  (R)-5-diphosphomevalonate + ATP = isopentenyl diphosphate + ADP + CO2 + phosphate [RHEA:23732]
